Vibrio-natriegens-ATCC_14048-LB (27410/27410-2020-group-project-group-7_vibrio-natriegens): Fatty Acid Metabolism
Organism: Vibrio natriegens NBRC 15636 = ATCC 14048 = DSM 759
7 reactions and 5 genes.
The model file names no subsystems; reactions are grouped by the subsystem or pathway that their identifiers have in BiGG, VMH, KEGG or MetaCyc, so a group may be only a fragment of its pathway.

- H+ + NADPH + O2 + Palmitoyl-CoA (n-C16:0CoA) -> 2 H2O + Hexadecenoyl-CoA (n-C16:1CoA) + NADP+ in the cytosol. Palmitoyl CoA desaturase  n C160CoA   n C161CoA (EC 1.14.19.1), encoded by WP_020334756.1.
- H+ + NADPH + O2 + Stearoyl-CoA (n-C18:0CoA) -> 2 H2O + NADP+ + Octadecenoyl-CoA (n-C18:1CoA) in the cytosol. Stearoyl CoA desaturase  n C180CoA   n C181CoA (EC 1.14.19.1), encoded by WP_020334756.1.
- ATP + 7 CoA + 6 FAD + 6 H2O + 6 NAD+ + Tetradecanoate (n-C14:0) -> 7 Acetyl-CoA + AMP + 6 FADH2 + 6 H+ + 6 NADH + Diphosphate in the cytosol. Fatty acid oxidation (tetradecanoate), encoded by WP_014230439.1 and WP_020333587.1 and WP_020335125.1 and WP_020336111.1.
- H2O + Phosphatidylethanolamine (dihexadecanoyl, n-C16:0) -> 2-Acyl-sn-glycero-3-phosphoethanolamine (n-C16:0) + H+ + Hexadecanoate (n-C16:0) in the cytosol. PLIPA1E160 (EC 3.1.1.32), no gene assigned.
- ATP + 8 CoA + 7 FAD + 7 H2O + Hexadecanoate (n-C16:0) + 7 NAD+ -> 8 Acetyl-CoA + AMP + 7 FADH2 + 7 H+ + 7 NADH + Diphosphate in the cytosol. Fatty acid oxidation (n-C16:0), encoded by WP_014230439.1 and WP_020333587.1 and WP_020335125.1 and WP_020336111.1.
- H2O + Phosphatidylethanolamine (dioctadecanoyl, n-C18:0) -> 2-Acyl-sn-glycero-3-phosphoethanolamine (n-C18:0) + H+ + Octadecanoate (n-C18:0) in the cytosol. PLIPA1E180 (EC 3.1.1.32), no gene assigned.
- ATP + 9 CoA + 8 FAD + 8 H2O + 8 NAD+ + Octadecanoate (n-C18:0) -> 9 Acetyl-CoA + AMP + 8 FADH2 + 8 H+ + 8 NADH + Diphosphate in the cytosol. Fatty acid oxidation (octadecanoate), encoded by WP_014230439.1 and WP_020333587.1 and WP_020335125.1 and WP_020336111.1.